One subsystem of EMBL GEMs Loktanella sediminum DSM 28715, a genome-scale metabolic model of Loktanella sediminum DSM 28715: 71 reactions and 4 genes.
The model file names no subsystems; reactions are grouped by the subsystem or pathway that their identifiers have in BiGG, VMH, KEGG or MetaCyc, so a group may be only a fragment of its pathway.

1. LalaDgluMdapDala (pentapeptide) transport via diffusion (extracellular to periplasm)
   L-alanine-D-glutamate-meso-2,6-diaminoheptanedioate-D-alanine [extracellular space] <-> L-alanine-D-glutamate-meso-2,6-diaminoheptanedioate-D-alanine [periplasm]

2. Acetate transport via diffusion (extracellular to periplasm)
   Acetate [extracellular space] <-> Acetate [periplasm]
   Genes: WP_072902047.1 or WP_072902920.1

3. Agmatine transport via diffusion (extracellular to periplasm)
   Agmatine [extracellular space] <-> Agmatine [periplasm]

4. D-alanyl-D-alanine (DalaDala) transport via diffusion (extracellular to periplasm)
   D-Alanyl-D-alanine [extracellular space] <-> D-Alanyl-D-alanine [periplasm]

5. GlcNAc-anhMurNAc transport via diffusion (extracellular to periplasm)
   N-Acetyl-D-glucosamine(anhydrous)N-Acetylmuramic acid [extracellular space] <-> N-Acetyl-D-glucosamine(anhydrous)N-Acetylmuramic acid [periplasm]

6. L-aspartate transport via diffusion (extracellular to periplasm)
   L-Aspartate [extracellular space] <-> L-Aspartate [periplasm]

7. Butanesulfonate transport via diffusion (extracellular to periplasm)
   Butanesulfonate [extracellular space] <-> Butanesulfonate [periplasm]
   Genes: WP_072902047.1 or WP_072902920.1

8. Butyrate transport via diffusion (extracellular to periplasm)
   Butyrate (n-C4:0) [extracellular space] <-> Butyrate (n-C4:0) [periplasm]
   Genes: WP_072902047.1 or WP_072902920.1

9. Calcium (Ca+2) transport via diffusion (extracellular to periplasm), EC 3.6.3.8
   Calcium [extracellular space] <-> Calcium [periplasm]
   Genes: WP_072902047.1 or WP_072902920.1

10. L-Cysteinylglycine transport via diffusion (extracellular to periplasm)
   Cys-Gly [extracellular space] <-> Cys-Gly [periplasm]

11. Choline transport via diffusion (extracellular to periplasm)
   Choline [extracellular space] <-> Choline [periplasm]

12. Chloride (Cl-1) transport via diffusion (extracellular to periplasm)
   Chloride [extracellular space] <-> Chloride [periplasm]
   Genes: WP_072902047.1 or WP_072902920.1

13. CO2 transport via diffusion (extracellular to periplasm)
   CO2 [extracellular space] <-> CO2 [periplasm]
   Genes: WP_072902047.1 or WP_072902920.1

14. Cobalt (Co+2) transport via diffusion (extracellular to periplasm)
   Co2+ [extracellular space] <-> Co2+ [periplasm]
   Genes: WP_072902047.1 or WP_072902920.1

15. Copper (Cu+2) transport via diffusion (extracellular to periplasm)
   Cu2+ [extracellular space] <-> Cu2+ [periplasm]
   Genes: WP_072902047.1 or WP_072902920.1

16. L-cysteine transport via diffusion (extracellular to periplasm)
   L-Cysteine [extracellular space] <-> L-Cysteine [periplasm]

17. D-Alanine transport via diffusion (extracellular to periplasm)
   D-Alanine [extracellular space] <-> D-Alanine [periplasm]

18. D-arabinose transport via diffusion (extracellular to periplasm)
   D Arabinose [extracellular space] <-> D Arabinose [periplasm]
   Genes: WP_072902253.1

19. Decanoate transport via diffusion (extracellular to periplasm)
   Decanoate (n-C10:0) [extracellular space] <-> Decanoate (n-C10:0) [periplasm]

20. Ethanesulfonate transport via diffusion (extracellular to periplasm)
   Ethanesulfonate [extracellular space] <-> Ethanesulfonate [periplasm]
   Genes: WP_072902047.1 or WP_072902920.1

21. Ethanol transport via diffusion (extracellular to periplasm)
   Ethanol [extracellular space] <-> Ethanol [periplasm]
   Genes: WP_072902047.1 or WP_072902920.1

22. Iron (II) transport via diffusion (extracellular to periplasm)
   Fe2+ [extracellular space] <-> Fe2+ [periplasm]
   Genes: WP_072902047.1 or WP_072902920.1

23. Iron (III) transport via diffusion (extracellular to periplasm)
   Fe3+ [extracellular space] <-> Fe3+ [periplasm]
   Genes: WP_072902047.1 or WP_072902920.1

24. Formamide transport via diffusion extracellular to periplasm
   Formamide [extracellular space] <-> Formamide [periplasm]

25. Formate transport via diffusion (extracellular to periplasm)
   Formate [extracellular space] <-> Formate [periplasm]
   Genes: WP_072902047.1 or WP_072902920.1

26. Glycero-3-phosphocholine transport via diffusion (extracellular to periplasm)
   Sn-Glycero-3-phosphocholine [extracellular space] <-> Sn-Glycero-3-phosphocholine [periplasm]

27. Glucose transport via diffusion (extracellular to periplasm)
   D-Glucose [extracellular space] <-> D-Glucose [periplasm]

28. D-glucuronat transport via diffusion (extracellular to periplasm)
   D-Glucuronate [extracellular space] <-> D-Glucuronate [periplasm]
   Genes: WP_072902047.1 or WP_072902920.1

29. L-glutamate transport via diffusion (extracellular to periplasm)
   L-Glutamate [extracellular space] <-> L-Glutamate [periplasm]

30. Glycerol-2-phosphate transport via diffusion (extracellular to periplasm)
   Glycerol 2-phosphate [extracellular space] <-> Glycerol 2-phosphate [periplasm]

31. Glycerol transport via diffusion (extracellular to periplasm)
   Glycerol [extracellular space] <-> Glycerol [periplasm]
   Genes: WP_072902047.1 or WP_072902920.1

32. Glycine transport via diffusion (extracellular to periplasm)
   Glycine [extracellular space] <-> Glycine [periplasm]

33. Glutathione transport via diffusion (extracellular to periplasm)
   Reduced glutathione [extracellular space] <-> Reduced glutathione [periplasm]

34. H2O transport via diffusion (extracellular to periplasm)
   H2O [extracellular space] <-> H2O [periplasm]
   Genes: WP_072900036.1 or WP_072902047.1 or WP_072902920.1 (can also be spontaneous)

35. H2s transport via diffusion (extracellular to periplasm)
   Hydrogen sulfide [extracellular space] <-> Hydrogen sulfide [periplasm]

36. Hydrogen transport via diffusion (extracellular to periplasm)
   H2 [extracellular space] <-> H2 [periplasm]
   Genes: WP_072902047.1 or WP_072902920.1

37. L-histidine transport via diffusion (extracellular to periplasm)
   L-Histidine [extracellular space] <-> L-Histidine [periplasm]

38. Proton transport via diffusion (extracellular to periplasm)
   H+ [extracellular space] <-> H+ [periplasm]
   Genes: WP_072902047.1 or WP_072902920.1

39. Hypoxanthine transport via diffusion (extracellular to periplasm)
   Hypoxanthine [extracellular space] <-> Hypoxanthine [periplasm]
   Genes: WP_072902047.1 or WP_072902920.1

40. L-isoleucine transport via diffusion (extracellular to periplasm)
   L-Isoleucine [extracellular space] <-> L-Isoleucine [periplasm]
   Genes: WP_072902047.1 or WP_072902920.1

41. Isethionate transport via diffusion (extracellular to periplasm)
   Isethionic acid [extracellular space] <-> Isethionic acid [periplasm]
   Genes: WP_072902047.1 or WP_072902920.1

42. Potassium transport via diffusion (extracellular to periplasm)
   Potassium [extracellular space] <-> Potassium [periplasm]
   Genes: WP_072902047.1 or WP_072902920.1

43. L-leucine transport via diffusion (extracellular to periplasm)
   L-Leucine [extracellular space] <-> L-Leucine [periplasm]
   Genes: WP_072902047.1 or WP_072902920.1

44. L-lysine transport via diffusion (extracellular to periplasm)
   L-Lysine [extracellular space] <-> L-Lysine [periplasm]
   Genes: WP_072902047.1 or WP_072902920.1

45. Methanol transport via diffusion (extracellular to periplasm)
   Methanol [extracellular space] <-> Methanol [periplasm]
   Genes: WP_072902047.1 or WP_072902920.1

46. L-methionine transport via diffusion (extracellular to periplasm)
   L-Methionine [extracellular space] <-> L-Methionine [periplasm]

47. Magnesium (Mg+2) transport via diffusion (extracellular to periplasm)
   Magnesium [extracellular space] <-> Magnesium [periplasm]
   Genes: WP_072902047.1 or WP_072902920.1

48. Manganese (Mn+2) transport via diffusion (extracellular to periplasm)
   Mn2+ [extracellular space] <-> Mn2+ [periplasm]
   Genes: WP_072902047.1 or WP_072902920.1

49. Molybdate transport via diffusion (extracellular to periplasm)
   Molybdate [extracellular space] <-> Molybdate [periplasm]
   Genes: WP_072902047.1 or WP_072902920.1

50. Sodium transport via diffusion (extracellular to periplasm)
   Sodium [extracellular space] <-> Sodium [periplasm]
   Genes: WP_072902047.1 or WP_072902920.1

51. Ammonia transport via diffusion (extracellular to periplasm)
   Ammonium [extracellular space] <-> Ammonium [periplasm]
   Genes: WP_072902047.1 or WP_072902920.1 (can also be spontaneous)

52. Nickel transport via diffusion (extracellular to periplasm)
   Nickel [extracellular space] <-> Nickel [periplasm]
   Genes: WP_072902047.1 or WP_072902920.1

53. Nitrite transport via diffusion (extracellular to periplasm)
   Nitrite [extracellular space] <-> Nitrite [periplasm]
   Genes: WP_072902047.1 or WP_072902920.1

54. Nitrate transport via diffusion (extracellular to periplasm)
   Nitrate [extracellular space] <-> Nitrate [periplasm]
   Genes: WP_072902047.1 or WP_072902920.1

55. Octanoate transport via diffusion (extracellular to periplasm)
   Octanoate (n-C8:0) [extracellular space] <-> Octanoate (n-C8:0) [periplasm]

56. Phosphate transport via diffusion (extracellular to periplasm)
   Phosphate [extracellular space] <-> Phosphate [periplasm]
   Genes: WP_072902047.1 or WP_072902920.1

57. Propionate transport via diffusion
   Propionate (n-C3:0) [extracellular space] <-> Propionate (n-C3:0) [periplasm]
   Genes: WP_072902047.1 or WP_072902920.1

58. L-Prolinylglycine transport via diffusion (extracellular to periplasm)
   L-Prolinylglycine [extracellular space] <-> L-Prolinylglycine [periplasm]

59. L-proline transport via diffusion (extracellular to periplasm)
   L-Proline [extracellular space] <-> L-Proline [periplasm]

60. Pyruvate transport via diffusion (extracellular to periplasm)
   Pyruvate [extracellular space] <-> Pyruvate [periplasm]
   Genes: WP_072902047.1 or WP_072902920.1

61. Ribose transport via diffusion (extracellular to periplasm)
   D-Ribose [extracellular space] <-> D-Ribose [periplasm]

62. Sulfite transport via diffusion (extracellular to periplasm)
   Sulfite [extracellular space] <-> Sulfite [periplasm]
   Genes: WP_072902047.1 or WP_072902920.1

63. Sulfate transport via diffusion (extracellular to periplasm)
   Sulfate [extracellular space] <-> Sulfate [periplasm]
   Genes: WP_072902047.1 or WP_072902920.1

64. Spermidine transport via diffusion (extracellular to periplasm)
   Spermidine [extracellular space] <-> Spermidine [periplasm]

65. Sucrose transport transport via diffusion (extracellular to periplasm)
   Sucrose [extracellular space] <-> Sucrose [periplasm]

66. Sulfoaceate transport via diffusion (extracellular to periplasm)
   Sulfoacetate [extracellular space] <-> Sulfoacetate [periplasm]
   Genes: WP_072902047.1 or WP_072902920.1

67. Taurine transport via diffusion (extracellular to periplasm)
   Taurine [extracellular space] <-> Taurine [periplasm]
   Genes: WP_072902047.1 or WP_072902920.1

68. Thiosulfate transport via diffusion (extracellular to periplasm)
   Thiosulfate [extracellular space] <-> Thiosulfate [periplasm]
   Genes: WP_072902047.1 or WP_072902920.1

69. L-valine transport via diffusion (extracellular to periplasm)
   L-Valine [extracellular space] <-> L-Valine [periplasm]
   Genes: WP_072902047.1 or WP_072902920.1

70. D-xylose transport via diffusion (extracellular to periplasm)
   D-Xylose [extracellular space] <-> D-Xylose [periplasm]

71. Zinc (Zn+2) transport via diffusion (extracellular to periplasm)
   Zinc [extracellular space] <-> Zinc [periplasm]
   Genes: WP_072902047.1 or WP_072902920.1

Subsystem: Transport, Outer Membrane Porin